Prostate cancer - Orcinus orca (killer whale)
KEGG pathway oor05215
Organism: Orcinus orca (killer whale) (Eukaryotes > Animals > Mammals > Artiodactyla)
Genes are placed on KEGG's reference pathway by orthology. The organism may not use every step.
Class: Human Diseases > Cancer: specific types

[Interactions and regulation (reference wiring, genes placed by orthology)]
101269985 [GSTP]/101270233 [GSTP] has lost its interaction with 2-Amino-1-methyl-6-phenylimidazo[4,5-b]pyridine.
CDKN1B has lost its interaction with the complex of CDK2 + CCNE1/CCNE2.
The complex of CDK2 + CCNE1/CCNE2 phosphorylates RB1.
PTEN has lost its interaction with Phosphatidylinositol-3,4,5-trisphosphate.
NKX3-1 has lost its interaction with AKT2/AKT1/AKT3.
AKT2/AKT1/AKT3 activates MDM2, CHUK/IKBKB/IKBKG and MTOR by phosphorylation.
AKT2/AKT1/AKT3 inhibits CASP9, BAD, FOXO1, CDKN1A, CDKN1B and GSK3B by phosphorylation.
CHUK/IKBKB/IKBKG phosphorylates NFKBIA.
MDM2 inhibits TP53.
GSK3B inhibits ATF4 group (ATF4, CREB1, CREB5, CREB3, CREB3L2, CREB3L1, CREB3L4, CREB3L3) and CTNNB1 by phosphorylation.
ATF4 group inhibits CREBBP/EP300.
CREBBP/EP300 has lost its interaction with TP53.
CTNNB1 inhibits CREBBP/EP300.
CTNNB1 activates TCF7 group (TCF7, TCF7L1, TCF7L2, LEF1).
TCF7 group induces expression of CCND1.
E2F1/E2F2/E2F3 dissociates from RB1.
EGF group (EGF, PDGFA, PDGFB, INS, PDGFC, PDGFD, IGF1, TGFA) activates EGFR group (EGFR, FGFR1, PDGFRA, ERBB2, INSRR, IGF1R, PDGFRB, FGFR2).
EGFR group activates PIK3CA group (PIK3CA, PIK3CD, PIK3CB, PIK3R3, PIK3R2, PIK3R1) and GRB2.
PIK3CA group activates PDPK1 and AKT2/AKT1/AKT3 via Phosphatidylinositol-3,4,5-trisphosphate.
PDPK1 activates AKT2/AKT1/AKT3 by phosphorylation.
GRB2 activates SOS2/SOS1/105748221 [SOS].
SOS2/SOS1/105748221 [SOS] activates HRAS group (HRAS, KRAS, NRAS, 101271947 [HRAS]).
HRAS group activates BRAF/RAF1/ARAF.
BRAF/RAF1/ARAF activates MAP2K1/MAP2K2 by phosphorylation.
MAP2K1/MAP2K2 activates MAPK1/MAPK3 by phosphorylation.
MAPK1/MAPK3 acts indirectly on AR.
NFKB1/RELA dissociates from NFKBIA.
NFKB1/RELA induces expression of BCL2.
Dihydrotestosterone activates the complex of AR + HSP90AB1 group (HSP90AB1, HSP90AA1, HSP90B1, 101271249 [HSP90A]).
The complex of AR + HSP90AB1 group activates AR.
Testosterone activates the complex of AR + HSP90AB1 group.
Progesterone/Flutamide/Estradiol-17beta activates the complex of AR + HSP90AB1 group.

[Genes]
PIK3CA (101278075): phosphatidylinositol 4,5-bisphosphate 3-kinase catalytic subunit alpha isoform [K00922; EC 2.7.1.153]
PIK3CD (101278974): phosphatidylinositol 4,5-bisphosphate 3-kinase catalytic subunit delta isoform isoform X2 [K00922; EC 2.7.1.153]
PIK3CB (101283011): phosphatidylinositol 4,5-bisphosphate 3-kinase catalytic subunit beta isoform isoform X1 [K00922; EC 2.7.1.153]
PTEN (101289838): phosphatidylinositol 3,4,5-trisphosphate 3-phosphatase and dual-specificity protein phosphatase PTEN [K01110; EC 3.1.3.16, 3.1.3.48, 3.1.3.67]
PLAT (101285324): tissue-type plasminogen activator isoform X1 [K01343; EC 3.4.21.68]
PLAU (101281249): urokinase-type plasminogen activator isoform X3 [K01348; EC 3.4.21.73]
101270746: stromelysin-1 isoform X1 [K01394; EC 3.4.24.17]
MMP9 (101277919): matrix metalloproteinase-9 [K01403; EC 3.4.24.35]
CTNNB1 (101289583): catenin beta-1 [K02105]
BAD (101274967): bcl2-associated agonist of cell death [K02158]
BCL2 (101276750): apoptosis regulator Bcl-2 [K02161]
CDK2 (101289729): cyclin-dependent kinase 2 isoform X2 [K02206; EC 2.7.11.22]
NFKB1 (101279857): nuclear factor NF-kappa-B p105 subunit isoform X1 [K02580]
TCF7 (101289599): transcription factor 7 isoform X3 [K02620]
PIK3R3 (101277568): phosphatidylinositol 3-kinase regulatory subunit gamma isoform X1 [K02649]
PIK3R2 (101281352): phosphatidylinositol 3-kinase regulatory subunit beta isoform X2 [K02649]
PIK3R1 (101285437): phosphatidylinositol 3-kinase regulatory subunit alpha isoform X1 [K02649]
101271947: GTPase HRas-like isoform X4 [K02833]
HRAS (101286301): GTPase HRas isoform X2 [K02833]
GSK3B (101283259): glycogen synthase kinase-3 beta isoform X1 [K03083; EC 2.7.11.26]
SOS2 (101284580): son of sevenless homolog 2 isoform X2 [K03099]
SOS1 (101286587): son of sevenless homolog 1 isoform X1 [K03099]
105748221: son of sevenless [K03099]
101271249: LOW QUALITY PROTEIN: heat shock protein HSP 90-beta-like [K04079]
HSP90AB1 (101278395): heat shock protein HSP 90-beta [K04079]
HSP90AA1 (101285036): heat shock protein HSP 90-alpha [K04079]
EGF (101283152): pro-epidermal growth factor [K04357]
PDGFA (101287211): platelet-derived growth factor subunit A isoform X1 [K04359]
EGFR (101275398): epidermal growth factor receptor isoform X2 [K04361; EC 2.7.10.1]
FGFR1 (101279623): fibroblast growth factor receptor 1 isoform X3 [K04362; EC 2.7.10.1]
PDGFRA (101269459): platelet-derived growth factor receptor alpha [K04363; EC 2.7.10.1]
GRB2 (101271441): growth factor receptor-bound protein 2 [K04364]
BRAF (101277195): serine/threonine-protein kinase B-raf isoform X4 [K04365; EC 2.7.11.1]
RAF1 (101272984): RAF proto-oncogene serine/threonine-protein kinase isoform X1 [K04366; EC 2.7.11.1]
MAP2K1 (101286388): dual specificity mitogen-activated protein kinase kinase 1 [K04368; EC 2.7.12.2]
MAP2K2 (101287162): dual specificity mitogen-activated protein kinase kinase 2 isoform X1 [K04369; EC 2.7.12.2]
MAPK1 (101273287): mitogen-activated protein kinase 1 isoform X1 [K04371; EC 2.7.11.24]
MAPK3 (101289394): mitogen-activated protein kinase 3 [K04371; EC 2.7.11.24]
ATF4 (101283438): cyclic AMP-dependent transcription factor ATF-4 [K04374]
IL1R2 (101276960): interleukin-1 receptor type 2 isoform X2 [K04387]
CASP9 (101271677): caspase-9 isoform X1 [K04399; EC 3.4.22.62]
TP53 (101285670): cellular tumor antigen p53 isoform X2 [K04451]
AKT2 (101272095): RAC-beta serine/threonine-protein kinase isoform X1 [K04456; EC 2.7.11.1]
AKT1 (101273316): RAC-alpha serine/threonine-protein kinase isoform X2 [K04456; EC 2.7.11.1]
AKT3 (101288103): RAC-gamma serine/threonine-protein kinase isoform X2 [K04456; EC 2.7.11.1]
CHUK (101281072): inhibitor of nuclear factor kappa-B kinase subunit alpha isoform X1 [K04467; EC 2.7.11.10]
TCF7L1 (101287223): transcription factor 7-like 1 [K04490]
TCF7L2 (101288107): transcription factor 7-like 2 isoform X13 [K04491]
LEF1 (101287631): lymphoid enhancer-binding factor 1 isoform X2 [K04492]
CREBBP (101281894): CREB-binding protein isoform X2 [K04498; EC 2.3.1.48]
EP300 (101287751): histone acetyltransferase p300 [K04498; EC 2.3.1.48]
CCND1 (101273294): G1/S-specific cyclin-D1 isoform X2 [K04503]
INS (101278494): insulin [K04526]
GRM1 (101286756): metabotropic glutamate receptor 1 isoform X1 [K04603]
GRM5 (101280226): metabotropic glutamate receptor 5 isoform X2 [K04604]
NFKBIA (101289477): NF-kappa-B inhibitor alpha [K04734]
RELA (101270342): transcription factor p65 isoform X1 [K04735]
ERBB2 (101283619): receptor tyrosine-protein kinase erbB-2 isoform X1 [K05083; EC 2.7.10.1]
INSRR (101273242): insulin receptor-related protein [K05086; EC 2.7.10.1]
IGF1R (101281976): insulin-like growth factor 1 receptor isoform X4 [K05087; EC 2.7.10.1]
PDGFRB (101272795): platelet-derived growth factor receptor beta isoform X1 [K05089; EC 2.7.10.1]
FGFR2 (101272068): fibroblast growth factor receptor 2 isoform X3 [K05093; EC 2.7.10.1]
PDGFC (101278539): platelet-derived growth factor C isoform X1 [K05450]
PDGFD (101290342): platelet-derived growth factor D isoform X1 [K05450]
IGF1 (101269950): insulin-like growth factor I isoform X2 [K05459]
CREB1 (101287685): cyclic AMP-responsive element-binding protein 1 isoform X2 [K05870]
PDPK1 (101270868): LOW QUALITY PROTEIN: 3-phosphoinositide-dependent protein kinase 1 [K06276; EC 2.7.11.1]
RB1 (101272870): retinoblastoma-associated protein isoform X2 [K06618]
E2F3 (101269392): transcription factor E2F3 isoform X1 [K06620]
CDKN1B (101287264): cyclin-dependent kinase inhibitor 1B [K06624]
CDKN1A (101288384): cyclin-dependent kinase inhibitor 1 [K06625]
CCNE1 (101272657): G1/S-specific cyclin-E1 [K06626]
CCNE2 (101285614): G1/S-specific cyclin-E2 isoform X1 [K06626]
MDM2 (101286234): E3 ubiquitin-protein ligase Mdm2 isoform X1 [K06643; EC 2.3.2.27]
FOXO1 (101285637): forkhead box protein O1 [K07201]
MTOR (101284249): serine/threonine-protein kinase mTOR isoform X1 [K07203; EC 2.7.11.1]
IKBKB (101285763): inhibitor of nuclear factor kappa-B kinase subunit beta isoform X1 [K07209; EC 2.7.11.10]
IKBKG (101272428): NF-kappa-B essential modulator isoform X1 [K07210]
KRAS (101281897): GTPase KRas isoform X2 [K07827]
NRAS (101276138): GTPase NRas [K07828]
AR (101273645): androgen receptor isoform X1 [K08557]
TGFA (101281424): protransforming growth factor alpha isoform X1 [K08774]
ARAF (101271966): serine/threonine-protein kinase A-Raf isoform X1 [K08845; EC 2.7.11.1]
CREB5 (101289047): cyclic AMP-responsive element-binding protein 5 isoform X4 [K09047]
CREB3 (101272184): cyclic AMP-responsive element-binding protein 3 isoform X1 [K09048]
CREB3L2 (101283835): cyclic AMP-responsive element-binding protein 3-like protein 2 [K09048]
CREB3L1 (101284966): cyclic AMP-responsive element-binding protein 3-like protein 1 [K09048]
CREB3L4 (101286338): cyclic AMP-responsive element-binding protein 3-like protein 4 isoform X3 [K09048]
CREB3L3 (101287411): cyclic AMP-responsive element-binding protein 3-like protein 3 isoform X2 [K09048]
ZEB1 (101289980): zinc finger E-box-binding homeobox 1 [K09299]
NKX3-1 (101275595): homeobox protein Nkx-3.1 [K09348]
E2F2 (101286856): transcription factor E2F2 isoform X1 [K09389]
ERG (101272228): transcriptional regulator ERG isoform X2 [K09435]
HSP90B1 (101289801): endoplasmin [K09487]
TMPRSS2 (101283194): transmembrane protease serine 2 isoform X2 [K09633; EC 3.4.21.122]
SRD5A2 (101284817): 3-oxo-5-alpha-steroid 4-dehydrogenase 2 [K12344; EC 1.3.1.22]
101290234: folate receptor [K13649]
101290489: folate receptor [K13649]
101280978: glutamate carboxypeptidase 2 isoform X1 [K14592; EC 3.4.17.21]
125960271: glutamate carboxypeptidase 2-like [K14592; EC 3.4.17.21]
SLC19A1 (101287092): solute carrier family 19 (folate transporter), member 1 [K14609]
SLC46A1 (101277661): MFS transporter, PCFT/HCP family, solute carrier family 46 (folate transporter), member 1 [K14613]
ETV5 (101281353): ETS translocation variant 5 [K15593]
SPINT1 (101276699): kunitz-type protease inhibitor 1 isoform X1 [K15619]
PDGFB (101281603): platelet-derived growth factor subunit B isoform X2 [K17386]
E2F1 (101275686): transcription factor E2F1 isoform X1 [K17454]
101269985: glutathione S-transferase P [K23790; EC 2.5.1.18]
101270233: glutathione S-transferase P [K23790; EC 2.5.1.18]
